Organism: Flaviramulus BrNp1-15, genome GCF_022259695.1 (Bacteroidota); 2 of 3 orthologous groups of one pathway present.

- ThrB, Homoserine kinase (COG0083; EC 2.7.1.39): MBM09_RS09460 (WP_238676329.1, 307 aa)
- ThrC, Threonine synthase (COG0498; EC 4.2.3.1): MBM09_RS09455 (WP_238673470.1, 430 aa)
Not found in this genome: SrkA (COG2334)

Pathway or system: Threonine biosynthesis.
